Selenocysteinyl-tRNA(Sec) biosynthesis in Machaerirhynchus nigripectus

Class: Aminoacyl-tRNA biosynthesis. Proteins placed by automatic annotation (unreviewed entries).

Sub-pathway: selenocysteinyl-tRNA(Sec) from L-seryl-tRNA(Sec) (archaeal/eukaryal route)
Step 2 of 2: O-phospho-L-seryl-tRNA(Sec):L-selenocysteinyl-tRNA synthase (EC 2.9.1.2). Genes: Sepsecs (MACNIG_R09825, A0A7K6IVY2)
  O-phospho-L-seryl-tRNA(Sec) + selenophosphate + H2O = L-selenocysteinyl-tRNA(Sec) + 2 phosphate [RHEA:25041]
